Organism: Candidatus Arsenophonus lipoptenae. Proteins placed by automatic annotation (unreviewed entries).

Member: phosphate acyltransferase (EC 2.3.1.274). Genes: plsX (AUT07_00071, A0A109QDY6)
  a fatty acyl-[ACP] + phosphate = an acyl phosphate + holo-[ACP] [RHEA:42292]

Pathway: phospholipid metabolism (lipid metabolism) in Candidatus Arsenophonus lipoptenae.
